# Photosynthesis > photophosphorylation > chlororespiration > NADH dehydrogenase-like (NDH) complex > assembly and maintenance > assembly factor (NDF5)

Organism: Sorghum bicolor
Source: MapMan bin assignment (PLAZA 5.0)

Genes assigned to this bin (1):
- LOC110429929 (protein NDH-DEPENDENT CYCLIC ELECTRON FLOW 5)

Identifier: 1.1.8.1.6.7
Parent bin: Photosynthesis > photophosphorylation > chlororespiration > NADH dehydrogenase-like (NDH) complex > assembly and maintenance
